Glycerolipid metabolism - Lysinibacillus fusiformis
KEGG pathway lfu00561
Organism: Lysinibacillus fusiformis (Prokaryotes > Bacteria > Bacilli > Lysinibacillus)
Projected from a reference pathway through KEGG orthologs, so not all of it need apply to this organism.
Class: Metabolism > Lipid metabolism

Reactions
  1-Acyl-sn-glycerol 3-phosphate => Phosphatidate. Phosphatidate + CoA <=> 1-Acyl-sn-glycerol 3-phosphate + Acyl-CoA (R02241, EC 2.3.1.51). Catalysed by 1-acyl-sn-glycerol-3-phosphate acyltransferase: HR49_02235.
  Glycerol => sn-Glycerol 3-phosphate. ATP + Glycerol <=> ADP + sn-Glycerol 3-phosphate (R00847, EC 2.7.1.30). Catalysed by glycerol kinase: glpK (HR49_17950), glpK (HR49_03530).
  Acyl phosphate + sn-Glycerol 3-phosphate => 1-Acyl-sn-glycerol 3-phosphate. Acyl phosphate + sn-Glycerol 3-phosphate <=> 1-Acyl-sn-glycerol 3-phosphate + Orthophosphate (R12241, EC 2.3.1.275). Catalysed by acyl phosphate:glycerol-3-phosphate acyltransferase: HR49_16715, HR49_21845, HR49_11500.
  1,2-Diacyl-sn-glycerol => Phosphatidate. ATP + 1,2-Diacyl-sn-glycerol <=> ADP + Phosphatidate (R02240, EC 2.7.1.107). Catalysed by diacylglycerol kinase (ATP): HR49_03485.
  Diglucosyldiacylglycerol => Glycerophosphoglycoglycerolipid. Phosphatidylglycerol + Diglucosyldiacylglycerol <=> 1,2-Diacyl-sn-glycerol + Glycerophosphoglycoglycerolipid (R05081, EC 2.7.8.20). Catalysed by lipoteichoic acid synthase: HR49_08385, HR49_06890.
  alpha-Kojibiosyldiacylglycerol => Glycerophosphoglycoglycerolipid. Phosphatidylglycerol + alpha-Kojibiosyldiacylglycerol <=> 1,2-Diacyl-sn-glycerol + Glycerophosphoglycoglycerolipid (R10849, EC 2.7.8.20). Catalysed by lipoteichoic acid synthase: HR49_08385, HR49_06890.
  D-Glyceraldehyde <=> D-Glycerate. D-Glyceraldehyde + NAD+ + H2O <=> D-Glycerate + NADH + H+ (R01752, EC 1.2.1.3). Catalysed by aldehyde dehydrogenase (NAD+): HR49_02810, HR49_15140, HR49_19770.
  D-Glycerate => 2-Phospho-D-glycerate. D-Glycerate + ATP <=> 2-Phospho-D-glycerate + ADP (R08572, EC 2.7.1.165). Catalysed by glycerate 2-kinase: HR49_04255.
  Acyl-[acyl-carrier protein] => Acyl phosphate. Acyl-[acyl-carrier protein] + Orthophosphate <=> Acyl phosphate + Acyl-carrier protein (R12240, EC 2.3.1.274). Catalysed by phosphate acyltransferase: HR49_18680.
